Pathway: Selenocompound metabolism - Peptoniphilus sp. ING2-D1G
KEGG pathway ped00450
Organism: Peptoniphilus sp. ING2-D1G (Prokaryotes > Bacteria > other Bacillota > Peptoniphilus)
Genes are placed on KEGG's reference pathway by orthology. The organism may not use every step.
Class: Metabolism > Metabolism of other amino acids

Reactions:
  L-Selenocysteine => L-Alanine + Hydrogen selenide. L-Selenocysteine + Reduced acceptor <=> Hydrogen selenide + L-Alanine + Acceptor (R03599, EC 4.4.1.16). Catalysed by cysteine desulfurase / selenocysteine lyase: ING2D1G_0758.
  L-Selenocystathionine => Selenohomocysteine. L-Selenocystathionine + H2O <=> Selenohomocysteine + Ammonia + Pyruvate (R04941, EC 4.4.1.13). Catalysed by cysteine-S-conjugate beta-lyase: ING2D1G_1577.
  L-Selenomethionine => Selenomethionyl-tRNA(Met). ATP + L-Selenomethionine + tRNA(Met) <=> AMP + Diphosphate + Selenomethionyl-tRNA(Met) (R04773, EC 6.1.1.10). Catalysed by methionyl-tRNA synthetase: metG (ING2D1G_1151).
  Selenite => Hydrogen selenide. Hydrogen selenide + 3 NADP+ + 3 H2O <=> Selenite + 3 NADPH + 5 H+ (R03596, EC 1.8.1.9). Catalysed by thioredoxin reductase (NADPH): trxB (ING2D1G_1393).
  Methylselenic acid => Methaneselenol. 2 NADPH + 2 H+ + Methylselenic acid <=> 2 NADP+ + 2 H2O + Methaneselenol (R09372, EC 1.8.1.9). Catalysed by thioredoxin reductase (NADPH): trxB.
